Organism: Hydrogenophaga PBC, genome GCF_000263795.2 (Betaproteobacteria); 12 of 12 orthologous groups of one pathway present.

- ArgA, N-acetylglutamate synthase (COG1246; EC 2.3.1.1): Q5W_RS01885 (WP_009520032.1, 135 aa), Q5W_RS01905 (WP_009520028.1, 154 aa), Q5W_RS12680 (WP_009519157.1, 446 aa)
- ArgJ, Glutamate N-acetyltransferase (ornithine transacetylase) (COG1364; EC 2.3.1.1;EC 2.3.1.35): Q5W_RS02410 (WP_009516498.1, 415 aa)
- ArgB, N-acetylglutamate kinase (COG0548; EC 2.7.2.8): Q5W_RS12680 (WP_009519157.1, 446 aa), Q5W_RS17115 (WP_009519703.1, 298 aa)
- ArgC, N-acetyl-gamma-glutamylphosphate reductase (COG0002; EC 1.2.1.38): Q5W_RS19280 (WP_009520698.1, 308 aa)
- ArgD, Acetylornithine aminotransferase (COG0160; EC 2.6.1.11): Q5W_RS13085 (WP_009515205.1, 448 aa), Q5W_RS22300 (WP_009515142.1, 435 aa)
- ArgD, Acetylornithine aminotransferase (COG4992; EC 2.6.1.11;EC 2.6.1.17): Q5W_RS14480 (WP_009518489.1, 399 aa)
- ArgE, Acetylornithine deacetylase (COG0624; EC 3.5.1.16): Q5W_RS10940 (WP_009515842.1, 390 aa), Q5W_RS15085 (WP_069903149.1, 593 aa), Q5W_RS15090 (WP_009519991.1, 416 aa), Q5W_RS23190 (WP_009516364.1, 498 aa)
- CarA, Carbamoylphosphate synthase small subunit (COG0505; EC 6.3.5.5): Q5W_RS11975 (WP_035620665.1, 388 aa)
- CarB, Carbamoylphosphate synthase large subunit (COG0458; EC 6.3.5.5): Q5W_RS11965 (WP_009517569.1, 1093 aa)
- ArgF, Ornithine carbamoyltransferase (COG0078; EC 2.1.3.3): Q5W_RS02875 (WP_009516591.1, 333 aa), Q5W_RS14485 (WP_009518490.1, 317 aa)
- ArgG, Argininosuccinate synthase (COG0137; EC 6.3.4.5): Q5W_RS03835 (WP_009517997.1, 443 aa)
- ArgH, Argininosuccinate lyase (COG0165; EC 4.3.2.1): Q5W_RS15680 (WP_009517415.1, 483 aa)

Pathway or system: Arginine biosynthesis.
